Porphyrin metabolism - Aerococcus urinae
KEGG pathway aun00860
Organism: Aerococcus urinae (Prokaryotes > Bacteria > Bacilli > Aerococcus)
The steps and any description are KEGG's general ones. This genome's genes are matched to them by orthology.
Only part of this genome's gene assignments is listed here.
Class: Metabolism > Metabolism of cofactors and vitamins

Porphyrins are a group of chemical compounds with the backbone ring structure consisting of four linked pyrrole units. Metal complexes of porphyrins, as well as those of corrinoids with the one-carbon shorter ring structure, play important biological roles. They include iron-containing heme, magnesium-containing chlorophyll, nickel-containing coenzyme F430 and cobalt-containing cobamide (such as vitamin B12 coenzyme) as shown in this map.

## Cobalamin biosynthesis, anaerobic, uroporphyrinogen III => sirohydrochlorin => cobyrinate a,c-diamide (module M00924, complete in this genome)
(1) Uroporphyrinogen III => Precorrin 2. 2 S-Adenosyl-L-methionine + Uroporphyrinogen III <=> 2 S-Adenosyl-L-homocysteine + Precorrin 2 (R03194, EC 2.1.1.107). Catalysed by uroporphyrin-III C-methyltransferase: AWM73_01330.
(2) Precorrin 2 => Sirohydrochlorin. Precorrin 2 + NAD+ <=> Sirohydrochlorin + NADH + H+ (R03947, EC 1.3.1.76). Catalysed by precorrin-2 dehydrogenase: AWM73_01355.
(3) Sirohydrochlorin => Cobalt-sirohydrochlorin. Sirohydrochlorin + Cobalt ion <=> Cobalt-sirohydrochlorin + 2 H+ (R05807, EC 4.99.1.3). Catalysed by sirohydrochlorin cobaltochelatase: AWM73_01335.
(4) Cobalt-sirohydrochlorin => Cobalt-factor III. Cobalt-sirohydrochlorin + S-Adenosyl-L-methionine <=> Cobalt-factor III + S-Adenosyl-L-homocysteine (R05808, EC 2.1.1.151). Catalysed by precorrin-2/cobalt-factor-2 C20-methyltransferase: AWM73_01340.
(5) Cobalt-factor III => Cobalt-precorrin 4. S-Adenosyl-L-methionine + Cobalt-factor III + Reduced acceptor <=> S-Adenosyl-L-homocysteine + Cobalt-precorrin 4 + Acceptor (R11580, EC 2.1.1.272). Catalysed by precorrin-3B C17-methyltransferase / cobalt-factor III methyltransferase: cbiH (AWM73_01320).
(6) Cobalt-precorrin 4 => Cobalt-precorrin 5A. Cobalt-precorrin 4 + S-Adenosyl-L-methionine <=> Cobalt-precorrin 5A + S-Adenosyl-L-homocysteine (R05810, EC 2.1.1.271). Catalysed by precorrin-4/cobalt-precorrin-4 C11-methyltransferase: cbiF (AWM73_01310).
(7) Cobalt-precorrin 5A => Cobalt-precorrin 5B. Cobalt-precorrin 5A + H2O <=> Cobalt-precorrin 5B + Acetaldehyde (R07772, EC 3.7.1.12). Catalysed by cobalt-precorrin 5A hydrolase: AWM73_01315.
(8) Cobalt-precorrin 5B => Cobalt-precorrin 6. Cobalt-precorrin 5B + S-Adenosyl-L-methionine <=> Cobalt-precorrin 6 + S-Adenosyl-L-homocysteine (R07773, EC 2.1.1.195). Catalysed by cobalt-precorrin-5B (C1)-methyltransferase: AWM73_01295.
(9) Cobalt-precorrin 6 => Cobalt-dihydro-precorrin 6. Cobalt-precorrin 6 + NADH + H+ <=> Cobalt-dihydro-precorrin 6 + NAD+ (R05812, EC 1.3.1.106). Catalysed by precorrin-6A/cobalt-precorrin-6A reductase: AWM73_01325.
(10) Cobalt-dihydro-precorrin 6 => Cobalt-precorrin 7. Cobalt-dihydro-precorrin 6 + S-Adenosyl-L-methionine <=> Cobalt-precorrin 7 + S-Adenosyl-L-homocysteine + CO2 (R07774, EC 2.1.1.196). Catalysed by cobalt-precorrin-6B (C15)-methyltransferase: AWM73_01305.
(11) Cobalt-precorrin 7 => Cobalt-precorrin 8. Cobalt-precorrin 7 + S-Adenosyl-L-methionine <=> Cobalt-precorrin 8 + S-Adenosyl-L-homocysteine (R07775, EC 2.1.1.289). Catalysed by cobalt-precorrin-7 (C5)-methyltransferase: AWM73_01300.
(12) Cobalt-precorrin 8 <=> Cobyrinate (R05814, EC 5.4.99.60). Catalysed by precorrin-8X/cobalt-precorrin-8 methylmutase: cbiC (AWM73_01290).
(13) Cobyrinate => Cob(II)yrinate a,c diamide. Cobyrinate + 2 L-Glutamine + 2 ATP + 2 H2O <=> Cob(II)yrinate a,c diamide + 2 L-Glutamate + 2 ADP + 2 Orthophosphate (R05815, EC 6.3.5.11). Catalysed by cobyrinic acid a,c-diamide synthase: AWM73_01285.

## Cobalamin biosynthesis, cobyrinate a,c-diamide => cobalamin (module M00122, partly present)
(1) Cob(II)yrinate a,c diamide => Adenosyl cobyrinate a,c diamide. 2 ATP + 2 Cob(II)yrinate a,c diamide + [Reduced NADPH---hemoprotein reductase] <=> 2 Triphosphate + 2 Adenosyl cobyrinate a,c diamide + [Oxidized NADPH---hemoprotein reductase] (R12184, EC 2.5.1.17). Catalysed by cob(I)alamin adenosyltransferase: AWM73_01350, AWM73_07435.
(2) Adenosyl cobyrinate a,c diamide => Adenosyl cobyrinate hexaamide. Adenosyl cobyrinate a,c diamide + 4 L-Glutamine + 4 ATP + 4 H2O <=> Adenosyl cobyrinate hexaamide + 4 L-Glutamate + 4 Orthophosphate + 4 ADP (R05225, EC 6.3.5.10). Catalysed by adenosylcobyric acid synthase: AWM73_01345.
(3) Adenosyl cobyrinate hexaamide => Adenosyl cobinamide. ATP + Adenosyl cobyrinate hexaamide + (R)-1-Aminopropan-2-ol <=> ADP + Orthophosphate + Adenosyl cobinamide (R07302, EC 6.3.1.10). Catalysed by adenosylcobinamide-phosphate synthase: AWM73_01265.
(4) Adenosyl cobinamide => Adenosyl cobinamide phosphate. Adenosyl cobinamide + ATP <=> Adenosyl cobinamide phosphate + ADP (R05221, EC 2.7.1.156). Catalysed by adenosylcobinamide kinase / adenosylcobinamide-phosphate guanylyltransferase: AWM73_01245. Alternatively: Adenosyl cobinamide + GTP <=> Adenosyl cobinamide phosphate + GDP (R06558, EC 2.7.1.156). Catalysed by adenosylcobinamide kinase / adenosylcobinamide-phosphate guanylyltransferase: AWM73_01245.
Alternative to steps 3-4: Adenosyl cobyrinate hexaamide => Adenosyl cobinamide phosphate. Adenosyl cobyrinate hexaamide + D-1-Aminopropan-2-ol O-phosphate + ATP <=> Adenosyl cobinamide phosphate + ADP + Orthophosphate (R06529, EC 6.3.1.10). Catalysed by adenosylcobinamide-phosphate synthase: AWM73_01265.
(5) Adenosyl cobinamide phosphate => Adenosine-GDP-cobinamide. Adenosyl cobinamide phosphate + GTP <=> Adenosine-GDP-cobinamide + Diphosphate (R05222, EC 2.7.7.62). Catalysed by adenosylcobinamide kinase / adenosylcobinamide-phosphate guanylyltransferase: AWM73_01245.
(6) New starting compound: Dimethylbenzimidazole => N1-(5-Phospho-alpha-D-ribosyl)-5,6-dimethylbenzimidazole. Reaction R04148.
(7) N1-(5-Phospho-alpha-D-ribosyl)-5,6-dimethylbenzimidazole => alpha-Ribazole. N1-(5-Phospho-alpha-D-ribosyl)-5,6-dimethylbenzimidazole + H2O <=> alpha-Ribazole + Orthophosphate (R04594, EC 3.1.3.73). Catalysed by alpha-ribazole phosphatase: AWM73_01255.
(8) Adenosine-GDP-cobinamide + alpha-Ribazole => Cobamide coenzyme. Cobamide coenzyme + GMP <=> Adenosine-GDP-cobinamide + alpha-Ribazole (R05223, EC 2.7.8.26). Catalysed by adenosylcobinamide-GDP ribazoletransferase: AWM73_01250.

## Cobalamin biosynthesis, aerobic, uroporphyrinogen III => precorrin 2 => cobyrinate a,c-diamide (module M00925, partly present)
(1) Uroporphyrinogen III => Precorrin 2. Reaction R03194 (AWM73_01330), as in step 1 of module M00924.
(2) Precorrin 2 => Precorrin 3A. S-Adenosyl-L-methionine + Precorrin 2 <=> S-Adenosyl-L-homocysteine + Precorrin 3A + H+ (R03948, EC 2.1.1.130). Catalysed by precorrin-2/cobalt-factor-2 C20-methyltransferase: AWM73_01340.
(3) Precorrin 3A => Precorrin 3B. Reaction R05217.
(4) Precorrin 3B => Precorrin 4. S-Adenosyl-L-methionine + Precorrin 3B <=> S-Adenosyl-L-homocysteine + Precorrin 4 (R05180, EC 2.1.1.131). Catalysed by precorrin-3B C17-methyltransferase / cobalt-factor III methyltransferase: cbiH.
(5) Precorrin 4 => Precorrin 5. S-Adenosyl-L-methionine + Precorrin 4 <=> S-Adenosyl-L-homocysteine + Precorrin 5 (R05181, EC 2.1.1.133). Catalysed by precorrin-4/cobalt-precorrin-4 C11-methyltransferase: cbiF.
(6) Precorrin 5 => Precorrin 6X. Reaction R05219.
(7) Precorrin 6X => Precorrin 6Y. Precorrin 6Y + NADP+ <=> Precorrin 6X + NADPH + H+ (R05150, EC 1.3.1.54). Catalysed by precorrin-6A/cobalt-precorrin-6A reductase: AWM73_01325.
(8) Precorrin 6Y => Precorrin 8X. Reaction R05149.
(9) Precorrin 8X <=> Hydrogenobyrinate (R05177, EC 5.4.99.61). Catalysed by precorrin-8X/cobalt-precorrin-8 methylmutase: cbiC.
(10) Hydrogenobyrinate => Hydrogenobyrinate a,c diamide. Hydrogenobyrinate + 2 L-Glutamine + 2 ATP + 2 H2O <=> Hydrogenobyrinate a,c diamide + 2 Orthophosphate + 2 L-Glutamate + 2 ADP (R05224, EC 6.3.5.9). Catalysed by cobyrinic acid a,c-diamide synthase: AWM73_01285.
(11) Hydrogenobyrinate a,c diamide => Cob(II)yrinate a,c diamide. Reaction R05227.

## Further reactions
Porphobilinogen => Hydroxymethylbilane. 4 Porphobilinogen + H2O <=> Hydroxymethylbilane + 4 Ammonia (R00084, EC 2.5.1.61). Catalysed by hydroxymethylbilane synthase: AWM73_01360.
Cob(I)yrinate a,c diamide => Adenosyl cobyrinate a,c diamide. Cob(I)yrinate a,c diamide + ATP <=> Adenosyl cobyrinate a,c diamide + Triphosphate (R05220, EC 2.5.1.17). Catalysed by cob(I)alamin adenosyltransferase: AWM73_01350, AWM73_07435.
Bilirubin beta-diglucuronide => D-Urobilinogen. Bilirubin beta-diglucuronide + 2 H2O + 3 Reduced acceptor <=> D-Urobilinogen + 2 D-Glucuronate + 3 Acceptor (R04979, EC 3.2.1.31). Catalysed by beta-glucuronidase: AWM73_01110.
Cob(I)alamin => Cobamide coenzyme. ATP + Cob(I)alamin <=> Triphosphate + Cobamide coenzyme (R01492, EC 2.5.1.17). Catalysed by cob(I)alamin adenosyltransferase: AWM73_01350, AWM73_07435.
L-Threonine O-3-phosphate => D-1-Aminopropan-2-ol O-phosphate. L-Threonine O-3-phosphate <=> D-1-Aminopropan-2-ol O-phosphate + CO2 (R06530, EC 4.1.1.81). Catalysed by threonine-phosphate decarboxylase: AWM73_01260.
Cobinamide => Adenosyl cobinamide. ATP + Cobinamide <=> Triphosphate + Adenosyl cobinamide (R07268, EC 2.5.1.17). Catalysed by cob(I)alamin adenosyltransferase: AWM73_01350, AWM73_07435.

## Modules complete in this genome
Cobalamin biosynthesis, anaerobic, uroporphyrinogen III => sirohydrochlorin => cobyrinate a,c-diamide (M00924)
